Pathway: Lipoic acid metabolism - Priestia flexa
KEGG pathway bfx00785
Organism: Priestia flexa (Prokaryotes > Bacteria > Bacilli > Priestia)
Genes are placed on KEGG's reference pathway by orthology. The organism may not use every step.
Class: Metabolism > Metabolism of cofactors and vitamins

## Pyruvate oxidation, pyruvate => acetyl-CoA (module M00307, complete in this genome)
1) Pyruvate + Thiamin diphosphate => 2-(alpha-Hydroxyethyl)thiamine diphosphate. Pyruvate + Thiamin diphosphate <=> 2-(alpha-Hydroxyethyl)thiamine diphosphate + CO2 (R00014, EC 1.2.4.1). Catalysed by pyruvate dehydrogenase E1 component subunit alpha: BC359_14295; pyruvate dehydrogenase E1 component subunit beta: BC359_14290.
2) 2-(alpha-Hydroxyethyl)thiamine diphosphate + Enzyme N6-(lipoyl)lysine <=> [Dihydrolipoyllysine-residue acetyltransferase] S-acetyldihydrolipoyllysine + Thiamin diphosphate (R03270, EC 1.2.4.1). Catalysed by pyruvate dehydrogenase E1 component subunit alpha: BC359_14295; pyruvate dehydrogenase E1 component subunit beta: BC359_14290.
3) [Dihydrolipoyllysine-residue acetyltransferase] S-acetyldihydrolipoyllysine => Acetyl-CoA + Enzyme N6-(dihydrolipoyl)lysine. Acetyl-CoA + Enzyme N6-(dihydrolipoyl)lysine <=> CoA + [Dihydrolipoyllysine-residue acetyltransferase] S-acetyldihydrolipoyllysine (R02569, EC 2.3.1.12). Catalysed by pyruvate dehydrogenase E2 component (dihydrolipoyllysine-residue acetyltransferase): BC359_14285.
* Alternative to steps 1-3: Pyruvate => Acetyl-CoA. Pyruvate + CoA + NAD+ <=> Acetyl-CoA + CO2 + NADH + H+ (R00209, EC 1.2.1.104). Catalysed by pyruvate dehydrogenase E1 component subunit alpha: BC359_14295; pyruvate dehydrogenase E1 component subunit beta: BC359_14290; dihydrolipoyl dehydrogenase: BC359_14280; pyruvate dehydrogenase E2 component (dihydrolipoyllysine-residue acetyltransferase): BC359_14285.
4) Enzyme N6-(dihydrolipoyl)lysine <=> Enzyme N6-(lipoyl)lysine. Enzyme N6-(dihydrolipoyl)lysine + NAD+ <=> Enzyme N6-(lipoyl)lysine + NADH + H+ (R07618, EC 1.8.1.4). Catalysed by dihydrolipoyl dehydrogenase: BC359_14280.

## Glycine cleavage system (module M00621, complete in this genome)
1) Glycine + Lipoylprotein <=> [Protein]-S8-aminomethyldihydrolipoyllysine + CO2 (R03425, EC 1.4.4.2). Catalysed by glycine cleavage system P protein (glycine dehydrogenase) subunit 1: BC359_05315; glycine cleavage system P protein (glycine dehydrogenase) subunit 2: BC359_05320.
2) [Protein]-S8-aminomethyldihydrolipoyllysine + Tetrahydrofolate <=> Dihydrolipoylprotein + 5,10-Methylenetetrahydrofolate + Ammonia (R04125, EC 2.1.2.10). Catalysed by glycine cleavage system T protein (aminomethyltransferase): BC359_05310.
3) Dihydrolipoylprotein <=> Lipoylprotein. Dihydrolipoylprotein + NAD+ <=> Lipoylprotein + NADH + H+ (R03815, EC 1.8.1.4). Catalysed by dihydrolipoyl dehydrogenase: BC359_14280.
4) From the substrate of step 2: Glycine + Tetrahydrofolate => Ammonia + 5,10-Methylenetetrahydrofolate. Glycine + Tetrahydrofolate + NAD+ <=> 5,10-Methylenetetrahydrofolate + Ammonia + CO2 + NADH + H+ (R01221, EC 1.4.1.27). Catalysed by glycine cleavage system P protein (glycine dehydrogenase) subunit 1: BC359_05315; glycine cleavage system P protein (glycine dehydrogenase) subunit 2: BC359_05320; dihydrolipoyl dehydrogenase: BC359_14280; glycine cleavage system T protein (aminomethyltransferase): BC359_05310; glycine cleavage system H protein: BC359_02620.

## Lipoic acid biosynthesis, animals and bacteria, octanoyl-ACP => dihydrolipoyl-H => dihydrolipoyl-E2 (module M00883, complete in this genome)
1) Octanoyl-[acp] => [Glycine cleavage system H]-N6-octanoyl-L-lysine. Octanoyl-[acp] + Glycine cleavage system H <=> [Glycine cleavage system H]-N6-octanoyl-L-lysine + Acyl-carrier protein (R12428, EC 2.3.1.181). Catalysed by lipoyl(octanoyl) transferase: BC359_05330.
2) [Glycine cleavage system H]-N6-octanoyl-L-lysine => Dihydrolipoylprotein. [Glycine cleavage system H]-N6-octanoyl-L-lysine + [Fe-S] cluster scaffold protein carrying a [4Fe-4S]2+ cluster + 2 S-Adenosyl-L-methionine + 2 Reduced [2Fe-2S] ferredoxin + 8 H+ <=> Dihydrolipoylprotein + [Fe-S] cluster scaffold protein + 2 Hydrogen sulfide + 4 Fe2+ + 2 L-Methionine + 2 5'-Deoxyadenosine + 2 Oxidized [2Fe-2S] ferredoxin (R12424, EC 2.8.1.8). Catalysed by lipoyl synthase: BC359_02725.
3) Dihydrolipoylprotein => Enzyme N6-(dihydrolipoyl)lysine. Dihydrolipoylprotein + Lipoyl-carrier protein E2 <=> Glycine cleavage system H + Enzyme N6-(dihydrolipoyl)lysine (R12432, EC 2.3.1.204). Catalysed by lipoyl-[GcvH]:protein N-lipoyltransferase: BC359_01705.

## Further reactions
* [Lipoyl-carrier protein E2]-N6-octanoyl-L-lysine => Enzyme N6-(dihydrolipoyl)lysine. [Lipoyl-carrier protein E2]-N6-octanoyl-L-lysine + [Fe-S] cluster scaffold protein carrying a [4Fe-4S]2+ cluster + 2 S-Adenosyl-L-methionine + 2 Reduced [2Fe-2S] ferredoxin + 8 H+ <=> Enzyme N6-(dihydrolipoyl)lysine + [Fe-S] cluster scaffold protein + 2 Hydrogen sulfide + 4 Fe2+ + 2 L-Methionine + 2 5'-Deoxyadenosine + 2 Oxidized [2Fe-2S] ferredoxin (R12423, EC 2.8.1.8). Catalysed by lipoyl synthase: BC359_02725.
* Links Enzyme N6-(dihydrolipoyl)lysine + 2-Methylpropanoyl-CoA and [Dihydrolipoyllysine-residue (2-methylpropanoyl)transferase] S-(2-methylpropanoyl)dihydrolipoyllysine. 2-Methylpropanoyl-CoA + Enzyme N6-(dihydrolipoyl)lysine <=> CoA + [Dihydrolipoyllysine-residue (2-methylpropanoyl)transferase] S-(2-methylpropanoyl)dihydrolipoyllysine (R02662, EC 2.3.1.168). Catalysed by 2-oxoisovalerate dehydrogenase E2 component (dihydrolipoyl transacylase): BC359_05560.
* Links Enzyme N6-(dihydrolipoyl)lysine + (S)-2-Methylbutanoyl-CoA and [Dihydrolipoyllysine-residue (2-methylpropanoyl)transferase] S-(2-methylbutanoyl)dihydrolipoyllysine. (S)-2-Methylbutanoyl-CoA + Enzyme N6-(dihydrolipoyl)lysine <=> CoA + [Dihydrolipoyllysine-residue (2-methylpropanoyl)transferase] S-(2-methylbutanoyl)dihydrolipoyllysine (R03174, EC 2.3.1.168). Catalysed by 2-oxoisovalerate dehydrogenase E2 component (dihydrolipoyl transacylase): BC359_05560.
* Links Enzyme N6-(dihydrolipoyl)lysine + 3-Methylbutanoyl-CoA and [Dihydrolipoyllysine-residue (2-methylpropanoyl)transferase] S-(3-methylbutanoyl)dihydrolipoyllysine. 3-Methylbutanoyl-CoA + Enzyme N6-(dihydrolipoyl)lysine <=> CoA + [Dihydrolipoyllysine-residue (2-methylpropanoyl)transferase] S-(3-methylbutanoyl)dihydrolipoyllysine (R04097, EC 2.3.1.168). Catalysed by 2-oxoisovalerate dehydrogenase E2 component (dihydrolipoyl transacylase): BC359_05560.
* 2-Oxoglutarate + Thiamin diphosphate => 3-Carboxy-1-hydroxypropyl-ThPP. 2-Oxoglutarate + Thiamin diphosphate <=> 3-Carboxy-1-hydroxypropyl-ThPP + CO2 (R00621, EC 1.2.4.2). Catalysed by 2-oxoglutarate dehydrogenase E1 component: BC359_10035.
* 3-Carboxy-1-hydroxypropyl-ThPP + Enzyme N6-(lipoyl)lysine <=> [Dihydrolipoyllysine-residue succinyltransferase] S-succinyldihydrolipoyllysine + Thiamin diphosphate (R03316, EC 1.2.4.2). Catalysed by 2-oxoglutarate dehydrogenase E1 component: BC359_10035.
* Links Thiamin diphosphate + 3-Methyl-2-oxobutanoic acid and 2-Methyl-1-hydroxypropyl-ThPP. 3-Methyl-2-oxobutanoic acid + Thiamin diphosphate <=> 2-Methyl-1-hydroxypropyl-ThPP + CO2 (R07599, EC 1.2.4.4). Catalysed by 2-oxoisovalerate dehydrogenase E1 component subunit alpha: BC359_05550; 2-oxoisovalerate dehydrogenase E1 component subunit beta: BC359_05555.
* Links 2-Methyl-1-hydroxypropyl-ThPP + Enzyme N6-(lipoyl)lysine and Thiamin diphosphate + [Dihydrolipoyllysine-residue (2-methylpropanoyl)transferase] S-(2-methylpropanoyl)dihydrolipoyllysine. 2-Methyl-1-hydroxypropyl-ThPP + Enzyme N6-(lipoyl)lysine <=> [Dihydrolipoyllysine-residue (2-methylpropanoyl)transferase] S-(2-methylpropanoyl)dihydrolipoyllysine + Thiamin diphosphate (R07600, EC 1.2.4.4). Catalysed by 2-oxoisovalerate dehydrogenase E1 component subunit alpha: BC359_05550; 2-oxoisovalerate dehydrogenase E1 component subunit beta: BC359_05555.
* Links Thiamin diphosphate + 4-Methyl-2-oxopentanoate and 3-Methyl-1-hydroxybutyl-ThPP. 4-Methyl-2-oxopentanoate + Thiamin diphosphate <=> 3-Methyl-1-hydroxybutyl-ThPP + CO2 (R07601, EC 1.2.4.4). Catalysed by 2-oxoisovalerate dehydrogenase E1 component subunit alpha: BC359_05550; 2-oxoisovalerate dehydrogenase E1 component subunit beta: BC359_05555.
* Links 3-Methyl-1-hydroxybutyl-ThPP + Enzyme N6-(lipoyl)lysine and Thiamin diphosphate + [Dihydrolipoyllysine-residue (2-methylpropanoyl)transferase] S-(3-methylbutanoyl)dihydrolipoyllysine. 3-Methyl-1-hydroxybutyl-ThPP + Enzyme N6-(lipoyl)lysine <=> [Dihydrolipoyllysine-residue (2-methylpropanoyl)transferase] S-(3-methylbutanoyl)dihydrolipoyllysine + Thiamin diphosphate (R07602, EC 1.2.4.4). Catalysed by 2-oxoisovalerate dehydrogenase E1 component subunit alpha: BC359_05550; 2-oxoisovalerate dehydrogenase E1 component subunit beta: BC359_05555.
* Links Thiamin diphosphate + (S)-3-Methyl-2-oxopentanoic acid and 2-Methyl-1-hydroxybutyl-ThPP. (S)-3-Methyl-2-oxopentanoic acid + Thiamin diphosphate <=> 2-Methyl-1-hydroxybutyl-ThPP + CO2 (R07603, EC 1.2.4.4). Catalysed by 2-oxoisovalerate dehydrogenase E1 component subunit alpha: BC359_05550; 2-oxoisovalerate dehydrogenase E1 component subunit beta: BC359_05555.
* Links 2-Methyl-1-hydroxybutyl-ThPP + Enzyme N6-(lipoyl)lysine and Thiamin diphosphate + [Dihydrolipoyllysine-residue (2-methylpropanoyl)transferase] S-(2-methylbutanoyl)dihydrolipoyllysine. 2-Methyl-1-hydroxybutyl-ThPP + Enzyme N6-(lipoyl)lysine <=> [Dihydrolipoyllysine-residue (2-methylpropanoyl)transferase] S-(2-methylbutanoyl)dihydrolipoyllysine + Thiamin diphosphate (R07604, EC 1.2.4.4). Catalysed by 2-oxoisovalerate dehydrogenase E1 component subunit alpha: BC359_05550; 2-oxoisovalerate dehydrogenase E1 component subunit beta: BC359_05555.
* [Dihydrolipoyllysine-residue succinyltransferase] S-glutaryldihydrolipoyllysine => Enzyme N6-(dihydrolipoyl)lysine + Glutaryl-CoA. Glutaryl-CoA + Enzyme N6-(dihydrolipoyl)lysine <=> CoA + [Dihydrolipoyllysine-residue succinyltransferase] S-glutaryldihydrolipoyllysine (R02571, EC 2.3.1.61). Catalysed by 2-oxoglutarate dehydrogenase E2 component (dihydrolipoamide succinyltransferase): BC359_10040.
* [Dihydrolipoyllysine-residue succinyltransferase] S-succinyldihydrolipoyllysine => Succinyl-CoA + Enzyme N6-(dihydrolipoyl)lysine. Succinyl-CoA + Enzyme N6-(dihydrolipoyl)lysine <=> CoA + [Dihydrolipoyllysine-residue succinyltransferase] S-succinyldihydrolipoyllysine (R02570, EC 2.3.1.61). Catalysed by 2-oxoglutarate dehydrogenase E2 component (dihydrolipoamide succinyltransferase): BC359_10040.
* (R)-Lipoate => Lipoyl-AMP. ATP + (R)-Lipoate <=> Diphosphate + Lipoyl-AMP (R07770, EC 6.3.1.20). Catalysed by lipoate---protein ligase: BC359_17220.
* Octanoic acid => [Lipoyl-carrier protein E2]-N6-octanoyl-L-lysine. ATP + Octanoic acid + Lipoyl-carrier protein E2 <=> [Lipoyl-carrier protein E2]-N6-octanoyl-L-lysine + AMP + Diphosphate (R12429, EC 6.3.1.20). Catalysed by lipoate---protein ligase: BC359_17220.
* (R)-Lipoate => Lipoylprotein. ATP + (R)-Lipoate + Glycine cleavage system H <=> Lipoylprotein + AMP + Diphosphate (R12433, EC 6.3.1.20). Catalysed by lipoate---protein ligase: BC359_17220.
* Dihydrolipoate => Dihydrolipoyl-AMP. ATP + Dihydrolipoate <=> Dihydrolipoyl-AMP + Diphosphate (R12434). Catalysed by lipoate---protein ligase: BC359_17220.
* (R)-Lipoate => Enzyme N6-(lipoyl)lysine. ATP + (R)-Lipoate + Lipoyl-carrier protein E2 <=> Enzyme N6-(lipoyl)lysine + AMP + Diphosphate (R12449, EC 6.3.1.20). Catalysed by lipoate---protein ligase: BC359_17220.

## Modules complete in this genome
* Glycine cleavage system (M00621)
* Pyruvate oxidation, pyruvate => acetyl-CoA (M00307)
* Lipoic acid biosynthesis, animals and bacteria, octanoyl-ACP => dihydrolipoyl-H => dihydrolipoyl-E2 (M00883)
